Propanoate metabolism - Roseateles depolymerans
KEGG pathway rdp00640
Organism: Roseateles depolymerans (Prokaryotes > Bacteria > Betaproteobacteria > Roseateles)
Derived from the reference map by orthology, which does not show that the pathway is active here.
Class: Metabolism > Carbohydrate metabolism

Propanoyl-CoA metabolism, propanoyl-CoA => succinyl-CoA (module M00741, partly present):
(1) Propanoyl-CoA => (S)-Methylmalonyl-CoA. ATP + Propanoyl-CoA + HCO3- <=> ADP + Orthophosphate + (S)-Methylmalonyl-CoA (R01859, EC 6.4.1.3). Catalysed by propionyl-CoA carboxylase alpha subunit: RD2015_2282; propionyl-CoA carboxylase beta subunit: RD2015_2281; acetyl-CoA/propionyl-CoA/long-chain acyl-CoA carboxylase, biotin carboxylase, biotin carboxyl carrier protein: RD2015_2173.
(2) (S)-Methylmalonyl-CoA <=> (R)-Methylmalonyl-CoA. Reaction R02765. No gene is listed for this step.
(3) (R)-Methylmalonyl-CoA <=> Succinyl-CoA (R00833, EC 5.4.99.2). Catalysed by methylmalonyl-CoA mutase: RD2015_2279.

Further reactions:
- Propanoyl-CoA <=> Propenoyl-CoA. Electron-transferring flavoprotein + Propanoyl-CoA <=> Reduced electron-transferring flavoprotein + Propenoyl-CoA (R04432, EC 1.3.8.1). Catalysed by butyryl-CoA dehydrogenase: RD2015_831.
- Propenoyl-CoA <=> 3-Hydroxypropionyl-CoA. 3-Hydroxypropionyl-CoA <=> Propenoyl-CoA + H2O (R03045, EC 4.2.1.17). Catalysed by enoyl-CoA hydratase: RD2015_4068.
- 3-Oxopropanoate => Acetyl-CoA. 3-Oxopropanoate + CoA + NAD+ <=> Acetyl-CoA + CO2 + NADH + H+ (R00705, EC 1.2.1.18, 1.2.1.27). Catalysed by malonate-semialdehyde dehydrogenase (acetylating) / methylmalonate-semialdehyde dehydrogenase: RD2015_209.
- 3-Oxopropanoate => Acetyl-CoA. 3-Oxopropanoate + CoA + NADP+ <=> Acetyl-CoA + CO2 + NADPH + H+ (R00706, EC 1.2.1.18). Catalysed by malonate-semialdehyde dehydrogenase (acetylating) / methylmalonate-semialdehyde dehydrogenase: RD2015_209.
- (Z)-But-2-ene-1,2,3-tricarboxylate <=> (2S,3R)-3-Hydroxybutane-1,2,3-tricarboxylate. (2S,3R)-3-Hydroxybutane-1,2,3-tricarboxylate <=> (Z)-But-2-ene-1,2,3-tricarboxylate + H2O (R04425, EC 4.2.1.99). Catalysed by aconitate hydratase 2 / 2-methylisocitrate dehydratase: RD2015_2765; aconitate hydratase A / 2-methylisocitrate dehydratase: RD2015_1831.
- (2S,3R)-3-Hydroxybutane-1,2,3-tricarboxylate <=> Succinate. (2S,3R)-3-Hydroxybutane-1,2,3-tricarboxylate <=> Pyruvate + Succinate (R00409, EC 4.1.3.30). Catalysed by isocitrate/methylisocitrate lyase: RD2015_3164.
- Propanoyl-CoA <=> Propionyladenylate. Propionyladenylate + CoA <=> AMP + Propanoyl-CoA (R00926, EC 6.2.1.1, 6.2.1.17). Catalysed by acetyl-CoA synthetase: RD2015_1620, RD2015_1980; propionyl-CoA synthetase: RD2015_3038.
- Propionyladenylate <=> Propanoate. ATP + Propanoate <=> Diphosphate + Propionyladenylate (R01354, EC 6.2.1.1, 6.2.1.17). Catalysed by acetyl-CoA synthetase: RD2015_1620, RD2015_1980; propionyl-CoA synthetase: RD2015_3038.
- Propanoyl phosphate <=> Propanoyl-CoA. Propanoyl-CoA + Orthophosphate <=> Propanoyl phosphate + CoA (R00921, EC 2.3.1.8). Catalysed by phosphate acetyltransferase: RD2015_150.
- Enzyme N6-(dihydrolipoyl)lysine => Enzyme N6-(lipoyl)lysine. Enzyme N6-(dihydrolipoyl)lysine + NAD+ <=> Enzyme N6-(lipoyl)lysine + NADH + H+ (R07618, EC 1.8.1.4). Catalysed by dihydrolipoyl dehydrogenase: RD2015_1337, RD2015_1475.
- Propanoate <=> Propanoyl phosphate. ATP + Propanoate <=> ADP + Propanoyl phosphate (R01353, EC 2.7.2.1). Catalysed by acetate kinase: RD2015_149.
- 3-Oxopropanoate <=> beta-Alanine. L-Alanine + 3-Oxopropanoate <=> Pyruvate + beta-Alanine (R00907, EC 2.6.1.18). Catalysed by beta-alanine--pyruvate transaminase: RD2015_2860.
- Acetyl-CoA => Malonyl-CoA. ATP + Acetyl-CoA + HCO3- <=> ADP + Orthophosphate + Malonyl-CoA (R00742, EC 6.4.1.2). Catalysed by acetyl-CoA carboxylase, biotin carboxylase subunit: RD2015_4153; acetyl-CoA carboxylase carboxyl transferase subunit alpha: RD2015_3246; acetyl-CoA carboxylase carboxyl transferase subunit beta: RD2015_2300; acetyl-CoA carboxylase biotin carboxyl carrier protein: RD2015_4152; acetyl-CoA/propionyl-CoA/long-chain acyl-CoA carboxylase, biotin carboxylase, biotin carboxyl carrier protein: RD2015_2173.
- (S)-Methylmalonate semialdehyde => Propanoyl-CoA. (S)-Methylmalonate semialdehyde + CoA + NAD+ <=> Propanoyl-CoA + CO2 + NADH + H+ (R00935, EC 1.2.1.27). Catalysed by malonate-semialdehyde dehydrogenase (acetylating) / methylmalonate-semialdehyde dehydrogenase: RD2015_209.
- Succinate <=> Succinyl-CoA. ATP + Succinate + CoA <=> ADP + Orthophosphate + Succinyl-CoA (R00405, EC 6.2.1.5). Catalysed by succinyl-CoA synthetase alpha subunit: RD2015_4701; succinyl-CoA synthetase beta subunit: RD2015_4702.
- Glycerone phosphate => Methylglyoxal. Glycerone phosphate <=> Methylglyoxal + Orthophosphate (R01016, EC 4.2.3.3). Catalysed by methylglyoxal synthase: RD2015_496.
- Methylglyoxal => Hydroxyacetone. Methylglyoxal + NADPH + H+ <=> Hydroxyacetone + NADP+ (R02528, EC 1.1.1.-). Catalysed by NADP-dependent alcohol dehydrogenase: RD2015_3063.
